FMN biosynthesis in Steinernema carpocapsae

Class: Cofactor biosynthesis. Proteins placed by automatic annotation (unreviewed entries).

Other members. Genes: L596_004533 (A0A4U8UW36)
